Fatty acid metabolism in Dryoscopus gambensis

Class: Lipid metabolism. Proteins placed by automatic annotation (unreviewed entries).

Member: palmitoyl-CoA hydrolase (EC 3.1.2.2). Genes: Acot11 (DRYGAM_R01830, A0A851E1G7)
  hexadecanoyl-CoA + H2O = hexadecanoate + CoA + H(+) [RHEA:16645]
  tetradecanoyl-CoA + H2O = tetradecanoate + CoA + H(+) [RHEA:40119]
  dodecanoyl-CoA + H2O = dodecanoate + CoA + H(+) [RHEA:30135]
  butanoyl-CoA + H2O = butanoate + CoA + H(+) [RHEA:40111]
Other members. Genes: Tmem189 (DRYGAM_R04478, A0A851E4W2)
